Chromatin organisation > histone chaperone activities > HIRA histone chaperone complex > component HIRA
Fragaria vesca, MapMan bin assignment (PLAZA 5.0)

Identifier: 12.2.3.1
Parent bin: Chromatin organisation > histone chaperone activities > HIRA histone chaperone complex

Genes assigned to this bin (2):
- FvH4_3g24580
- FvH4_7g01610
